L-isoleucine biosynthesis in Novosphingobium ginsenosidimutans

Class: Amino-acid biosynthesis. Proteins placed by automatic annotation (unreviewed entries).

Sub-pathway: L-isoleucine from 2-oxobutanoate
Step 1 of 4: acetolactate synthase (EC 2.2.1.6). Genes: ilvN (FRF71_14230, A0A5B8S7V9), ilvB (FRF71_14225, A0A5B8S9L1)
  2 pyruvate + H(+) = (2S)-2-acetolactate + CO2 [RHEA:25249]
Step 2 of 4: ketol-acid reductoisomerase (NADP(+)) (EC 1.1.1.86); ketol-acid reductoisomerase [NAD(P)(+)] (EC 1.1.1.383). Genes: ilvC (FRF71_14235, A0A5B8S7R3)
  (2R)-2,3-dihydroxy-3-methylbutanoate + NADP(+) = (2S)-2-acetolactate + NADPH + H(+) [RHEA:22068]
  (2R,3R)-2,3-dihydroxy-3-methylpentanoate + NADP(+) = (S)-2-ethyl-2-hydroxy-3-oxobutanoate + NADPH + H(+) [RHEA:13493]
Step 3 of 4: dihydroxy-acid dehydratase (EC 4.2.1.9). Genes: ilvD (FRF71_00380, A0A5B8S1G7)
  (2R)-2,3-dihydroxy-3-methylbutanoate = 3-methyl-2-oxobutanoate + H2O [RHEA:24809]
  (2R,3R)-2,3-dihydroxy-3-methylpentanoate = (S)-3-methyl-2-oxopentanoate + H2O [RHEA:27694]
Step 4 of 4: branched-chain-amino-acid transaminase (EC 2.6.1.42). Genes: FRF71_01050 (A0A5B8S110)
  L-leucine + 2-oxoglutarate = 4-methyl-2-oxopentanoate + L-glutamate [RHEA:18321]
  L-isoleucine + 2-oxoglutarate = (S)-3-methyl-2-oxopentanoate + L-glutamate [RHEA:24801]
  L-valine + 2-oxoglutarate = 3-methyl-2-oxobutanoate + L-glutamate [RHEA:24813]
